Aminoacyl-tRNA synthetases in Dolosigranulum pigrum KPL3911

Genome GCF_017655965.1 (Bacilli); 23 of 26 orthologous groups present.

- AlaS, Alanyl-tRNA synthetase (COG0013; EC 6.1.1.7): FE337_RS07085 (WP_208966884.1, 885 aa)
  tRNA(Ala) + L-alanine + ATP = L-alanyl-tRNA(Ala) + AMP + diphosphate
- AsnS, Aspartyl/asparaginyl-tRNA synthetase (COG0017; EC 6.1.1.22): FE337_RS03540 (WP_111950386.1, 431 aa)
  tRNA(Asn) + L-asparagine + ATP = L-asparaginyl-tRNA(Asn) + AMP + diphosphate + H(+)
- ArgS, Arginyl-tRNA synthetase (COG0018; EC 6.1.1.19): FE337_RS01985 (WP_208966937.1, 445 aa), FE337_RS02375 (WP_208966612.1, 563 aa)
  tRNA(Arg) + L-arginine + ATP = L-arginyl-tRNA(Arg) + AMP + diphosphate
- AspS, Aspartyl-tRNA synthetase (COG0173; EC 6.1.1.12): FE337_RS04400 (WP_208966758.1, 590 aa)
  tRNA(Asp) + L-aspartate + ATP = L-aspartyl-tRNA(Asp) + AMP + diphosphate
- CysS, Cysteinyl-tRNA synthetase (COG0215; EC 6.1.1.16): FE337_RS00730 (WP_208966921.1, 478 aa)
  tRNA(Cys) + L-cysteine + ATP = L-cysteinyl-tRNA(Cys) + AMP + diphosphate
- GatA, Asp-tRNAAsn/Glu-tRNAGln amidotransferase A subunit or related amidase (COG0154; EC 6.3.5.7): FE337_RS01115 (WP_208966930.1, 500 aa), FE337_RS01190 (WP_208966531.1, 498 aa), FE337_RS05390 (WP_208966199.1, 488 aa), FE337_RS07270 (WP_208966890.1, 1661 aa)
  L-glutamyl-tRNA(Gln) + L-glutamine + ATP + H2O = L-glutaminyl-tRNA(Gln) + L-glutamate + ADP + phosphate + H(+)
- GatB, Asp-tRNAAsn/Glu-tRNAGln amidotransferase B subunit (COG0064): FE337_RS05385 (WP_004635944.1, 477 aa)
- GatC, Asp-tRNAAsn/Glu-tRNAGln amidotransferase C subunit (COG0721): FE337_RS05395 (WP_004635940.1, 101 aa)
- GlyS, Glycyl-tRNA synthetase beta subunit (COG0751; EC 6.1.1.14): FE337_RS04595 (WP_208966149.1, 691 aa)
  tRNA(Gly) + glycine + ATP = glycyl-tRNA(Gly) + AMP + diphosphate
- GlyQ, Glycyl-tRNA synthetase alpha subunit (COG0752; EC 6.1.1.14): FE337_RS04590 (WP_208966148.1, 309 aa)
  tRNA(Gly) + glycine + ATP = glycyl-tRNA(Gly) + AMP + diphosphate
- HisS, Histidyl-tRNA synthetase (COG0124; EC 6.1.1.21): FE337_RS04395 (WP_208966757.1, 432 aa)
  tRNA(His) + L-histidine + ATP = L-histidyl-tRNA(His) + AMP + diphosphate + H(+)
- IleS, Isoleucyl-tRNA synthetase (COG0060; EC 6.1.1.5): FE337_RS06070 (WP_208966233.1, 926 aa)
  tRNA(Ile) + L-isoleucine + ATP = L-isoleucyl-tRNA(Ile) + AMP + diphosphate
- LeuS, Leucyl-tRNA synthetase (COG0495; EC 6.1.1.4): FE337_RS05285 (WP_208966195.1, 805 aa)
  tRNA(Leu) + L-leucine + ATP = L-leucyl-tRNA(Leu) + AMP + diphosphate
- LysU, Lysyl-tRNA synthetase (class II) (COG1190; EC 6.1.1.6): FE337_RS08845 (WP_077862993.1, 500 aa)
  tRNA(Lys) + L-lysine + ATP = L-lysyl-tRNA(Lys) + AMP + diphosphate
- MetG, Methionyl-tRNA synthetase (COG0143; EC 6.1.1.10): FE337_RS02350 (WP_208966607.1, 674 aa)
  tRNA(Met) + L-methionine + ATP = L-methionyl-tRNA(Met) + AMP + diphosphate
- PheS, Phenylalanyl-tRNA synthetase alpha subunit (COG0016; EC 6.1.1.20): FE337_RS05720 (WP_004635869.1, 350 aa)
  tRNA(Phe) + L-phenylalanine + ATP = L-phenylalanyl-tRNA(Phe) + AMP + diphosphate + H(+)
- PheT, Phenylalanyl-tRNA synthetase beta subunit (COG0072; EC 6.1.1.20): FE337_RS05715 (WP_208966870.1, 803 aa)
  tRNA(Phe) + L-phenylalanine + ATP = L-phenylalanyl-tRNA(Phe) + AMP + diphosphate + H(+)
- ProS, Prolyl-tRNA synthetase (COG0442; EC 6.1.1.15): FE337_RS04330 (WP_111950495.1, 567 aa)
  tRNA(Pro) + L-proline + ATP = L-prolyl-tRNA(Pro) + AMP + diphosphate
- SerS, Seryl-tRNA synthetase (COG0172; EC 6.1.1.11): FE337_RS01845 (WP_111973987.1, 431 aa)
  (1) tRNA(Ser) + L-serine + ATP = L-seryl-tRNA(Ser) + AMP + diphosphate + H(+). (2) tRNA(Sec) + L-serine + ATP = L-seryl-tRNA(Sec) + AMP + diphosphate + H(+)
- TrpS, Tryptophanyl-tRNA synthetase (COG0180; EC 6.1.1.2): FE337_RS08680 (WP_112789783.1, 338 aa)
  tRNA(Trp) + L-tryptophan + ATP = L-tryptophyl-tRNA(Trp) + AMP + diphosphate + H(+)
- TyrS, Tyrosyl-tRNA synthetase (COG0162; EC 6.1.1.1): FE337_RS00900 (WP_112787913.1, 422 aa)
  tRNA(Tyr) + L-tyrosine + ATP = L-tyrosyl-tRNA(Tyr) + AMP + diphosphate + H(+)
- ThrS, Threonyl-tRNA synthetase (COG0441; EC 6.1.1.3): FE337_RS03505 (WP_111974454.1, 641 aa)
  tRNA(Thr) + L-threonine + ATP = L-threonyl-tRNA(Thr) + AMP + diphosphate + H(+)
- ValS, Valyl-tRNA synthetase (COG0525; EC 6.1.1.9): FE337_RS06480 (WP_208966876.1, 885 aa)
  tRNA(Val) + L-valine + ATP = L-valyl-tRNA(Val) + AMP + diphosphate
Not found in this genome: GRS1 (COG0423), LysS (COG1384), SepRS (COG2024)
